MapMan bin: Multi-process regulation > phosphatidylinositol and inositol phosphate system > biosynthesis > myo-inositol-1-phosphate synthase (MIPS)
Species: Populus trichocarpa
Database: MapMan bin assignment (PLAZA 5.0)
Identifier: 27.5.1.3
Parent bin: Multi-process regulation > phosphatidylinositol and inositol phosphate system > biosynthesis

Genes assigned to this bin (2):
- LOC7456922 (inositol-3-phosphate synthase)
- LOC7477098 (inositol-3-phosphate synthase)
